EMBL GEMs Borrelia miyamotoi LB 2001: Membrane Lipid Metabolism
Organism: Borrelia miyamotoi LB 2001
32 reactions and 2 genes.
The model file names no subsystems; reactions are grouped by the subsystem or pathway that their identifiers have in BiGG, VMH, KEGG or MetaCyc, so a group may be only a fragment of its pathway.

1. Acyl-CoA dehydrogenase (butanoyl-CoA), EC 1.3.99.3
   Butanoyl-CoA + Flavin adenine dinucleotide oxidized <=> Crotonoyl-CoA + Flavin adenine dinucleotide reduced  (cytosol)

2. Acyl-CoA dehydrogenase (hexanoyl-CoA), EC 1.3.99.3
   Flavin adenine dinucleotide oxidized + Hexanoyl-CoA (n-C6:0CoA) <=> Flavin adenine dinucleotide reduced + Trans-Hex-2-enoyl-CoA  (cytosol)

3. 3-hydroxyacyl-CoA dehydratase (3-hydroxyhexanoyl-CoA), EC 4.2.1.74
   (S)-3-Hydroxyhexanoyl-CoA <=> H2O + Trans-Hex-2-enoyl-CoA  (cytosol)

4. Acyl-CoA dehydrogenase (octanoyl-CoA), EC 1.3.99.3
   Flavin adenine dinucleotide oxidized + Octanoyl-CoA (n-C8:0CoA) <=> Flavin adenine dinucleotide reduced + Trans-Oct-2-enoyl-CoA  (cytosol)

5. 3-hydroxyacyl-CoA dehydratase (3-hydroxyoctanoyl-CoA), EC 4.2.1.74
   (S)-3-Hydroxyoctanoyl-CoA <=> H2O + Trans-Oct-2-enoyl-CoA  (cytosol)

6. Acyl-CoA dehydrogenase (tetradecanoyl-CoA), EC 1.3.99.3
   Flavin adenine dinucleotide oxidized + Tetradecanoyl-CoA (n-C14:0CoA) <=> Flavin adenine dinucleotide reduced + Trans-Tetradec-2-enoyl-CoA  (cytosol)

7. 3-cis-2-trans-enoyl-CoA isomerase, EC 5.3.3.8
   Tetradecenoyl-CoA (n-C14:1CoA) <=> Trans-Tetradec-2-enoyl-CoA  (cytosol)
   Genes: WP_020955041.1

8. 3-cis-2-trans-enoyl-CoA isomerase, EC 5.3.3.8
   Hexadecenoyl-CoA (n-C16:1CoA) <=> Trans-Hexadec-2-enoyl-CoA  (cytosol)
   Genes: WP_020955041.1

9. 3-hydroxyacyl-CoA dehydratase (3-hydroxyhexadecanoyl-CoA), EC 4.2.1.74
   (S)-3-Hydroxyhexadecanoyl-CoA <=> H2O + Trans-Hexadec-2-enoyl-CoA  (cytosol)

10. 3-cis-2-trans-enoyl-CoA isomerase, EC 5.3.3.8
   Octadecenoyl-CoA (n-C18:1CoA) <=> Trans-Octadec-2-enoyl-CoA  (cytosol)
   Genes: WP_020955041.1

11. 3-hydroxyacyl-CoA dehydratase (3-hydroxyoctadecanoyl-CoA), EC 4.2.1.134
   (S)-3-Hydroxyoctadecanoyl-CoA <=> H2O + Trans-Octadec-2-enoyl-CoA  (cytosol)

12. 3-hydroxyacyl-CoA dehydrogenase (3-oxohexanoyl-CoA), EC 1.1.1.35
   (S)-3-Hydroxyhexanoyl-CoA + Nicotinamide adenine dinucleotide => 3-Oxohexanoyl-CoA + H+ + Nicotinamide adenine dinucleotide - reduced  (cytosol)
   Genes: WP_020955041.1

13. Acetyl-CoA C-acyltransferase (butanoyl-CoA) (r), EC 2.3.1.9
   Acetyl-CoA + Butanoyl-CoA <=> 3-Oxohexanoyl-CoA + Coenzyme A  (cytosol)
   Genes: WP_020954503.1

14. 3-hydroxyacyl-CoA dehydrogenase (3-oxohexadecanoyl-CoA), EC 1.1.1.35
   (S)-3-Hydroxyhexadecanoyl-CoA + Nicotinamide adenine dinucleotide => 3-Oxohexadecanoyl-CoA + H+ + Nicotinamide adenine dinucleotide - reduced  (cytosol)
   Genes: WP_020955041.1

15. Acetyl-CoA C-acyltransferase (tetradecanoyl-CoA) (r), EC 2.3.1.9
   Acetyl-CoA + Tetradecanoyl-CoA (n-C14:0CoA) <=> 3-Oxohexadecanoyl-CoA + Coenzyme A  (cytosol)

16. Acetyl-CoA C-acetyltransferase, EC 2.3.1.9
   2 Acetyl-CoA <=> Acetoacetyl-CoA + Coenzyme A  (cytosol)
   Genes: WP_020954503.1

17. 3-hydroxyacyl-CoA dehydrogenase (acetoacetyl-CoA), EC 1.1.1.35
   Acetoacetyl-CoA + H+ + Nicotinamide adenine dinucleotide - reduced <=> (S)-3-Hydroxybutanoyl-CoA + Nicotinamide adenine dinucleotide  (cytosol)

18. 3-hydroxyacyl-CoA dehydrogenase (acetoacetyl-CoA), EC 1.1.1.35
   (S)-3-Hydroxybutanoyl-CoA + Nicotinamide adenine dinucleotide => Acetoacetyl-CoA + H+ + Nicotinamide adenine dinucleotide - reduced  (cytosol)
   Genes: WP_020955041.1

19. Acetyl-CoA C-acyltransferase (hexanoyl-CoA) (r), EC 2.3.1.9
   Acetyl-CoA + Hexanoyl-CoA (n-C6:0CoA) <=> 3-Oxooctanoyl-CoA + Coenzyme A  (cytosol)

20. 3-hydroxyacyl-CoA dehydrogenase (3-oxooctanoyl-CoA), EC 1.1.1.35
   3-Oxooctanoyl-CoA + H+ + Nicotinamide adenine dinucleotide - reduced <=> (S)-3-Hydroxyoctanoyl-CoA + Nicotinamide adenine dinucleotide  (cytosol)

21. 3-hydroxyacyl-CoA dehydrogenase (3-oxooctanoyl-CoA), EC 1.1.1.35
   (S)-3-Hydroxyoctanoyl-CoA + Nicotinamide adenine dinucleotide => 3-Oxooctanoyl-CoA + H+ + Nicotinamide adenine dinucleotide - reduced  (cytosol)
   Genes: WP_020955041.1

22. Acetyl-CoA acyltransferase (hexadecanoyl-CoA), (r)
   3-Oxooctadecanoyl-CoA + Coenzyme A <=> Acetyl-CoA + Palmitoyl-CoA (n-C16:0CoA)  (cytosol)

23. Acetyl-CoA carboxylase, EC 6.4.1.2
   Acetyl-CoA + ATP + Bicarbonate => ADP + H+ + Malonyl-CoA + Phosphate  (cytosol)

24. Malonyl-CoA-ACP transacylase, EC 2.3.1.86
   Acyl carrier protein + Malonyl-CoA <=> Coenzyme A + Malonyl-[acyl-carrier protein]  (cytosol)

25. 3-hydroxyacyl-CoA dehydrogenase (3-oxodecanoyl-CoA), EC 1.1.1.35
   3-Oxodecanoyl-CoA + H+ + Nicotinamide adenine dinucleotide - reduced <=> (S)-3-Hydroxydecanoyl-CoA + Nicotinamide adenine dinucleotide  (cytosol)

26. 3-hydroxyacyl-CoA dehydrogenase (3-oxodecanoyl-CoA), EC 1.1.1.35
   (S)-3-Hydroxydecanoyl-CoA + Nicotinamide adenine dinucleotide => 3-Oxodecanoyl-CoA + H+ + Nicotinamide adenine dinucleotide - reduced  (cytosol)
   Genes: WP_020955041.1

27. 3-hydroxyacyl-CoA dehydrogenase (3-oxododecanoyl-CoA), EC 1.1.1.35
   3-Oxododecanoyl-CoA + H+ + Nicotinamide adenine dinucleotide - reduced <=> (S)-3-Hydroxydodecanoyl-CoA + Nicotinamide adenine dinucleotide  (cytosol)

28. 3-hydroxyacyl-CoA dehydrogenase (3-oxododecanoyl-CoA), EC 1.1.1.35
   (S)-3-Hydroxydodecanoyl-CoA + Nicotinamide adenine dinucleotide => 3-Oxododecanoyl-CoA + H+ + Nicotinamide adenine dinucleotide - reduced  (cytosol)
   Genes: WP_020955041.1

29. 3-hydroxyacyl-CoA dehydrogenase (3-oxotetradecanoyl-CoA), EC 1.1.1.35
   3-Oxotetradecanoyl-CoA + H+ + Nicotinamide adenine dinucleotide - reduced <=> (S)-3-Hydroxytetradecanoyl-CoA + Nicotinamide adenine dinucleotide  (cytosol)

30. 3-hydroxyacyl-CoA dehydrogenase (3-oxotetradecanoyl-CoA), EC 1.1.1.35
   (S)-3-Hydroxytetradecanoyl-CoA + Nicotinamide adenine dinucleotide => 3-Oxotetradecanoyl-CoA + H+ + Nicotinamide adenine dinucleotide - reduced  (cytosol)
   Genes: WP_020955041.1

31. 3-hydroxyacyl-CoA dehydrogenase (3-oxooctadecanoyl-CoA), peroxisomal, EC 1.1.1.35
   3-Oxooctadecanoyl-CoA + H+ + Nicotinamide adenine dinucleotide - reduced <=> (S)-3-Hydroxyoctadecanoyl-CoA + Nicotinamide adenine dinucleotide  (cytosol)

32. 3-hydroxyacyl-CoA dehydrogenase (3-oxooctadecanoyl-CoA), EC 1.1.1.35
   (S)-3-Hydroxyoctadecanoyl-CoA + Nicotinamide adenine dinucleotide => 3-Oxooctadecanoyl-CoA + H+ + Nicotinamide adenine dinucleotide - reduced  (cytosol)
   Genes: WP_020955041.1

Genes: WP_020954503.1, WP_020955041.1